Organism: Parvularcula dongshanensis. Proteins placed by automatic annotation (unreviewed entries).

Sub-pathway: S-adenosylmethioninamine from S-adenosyl-L-methionine
Step 1 of 1: adenosylmethionine decarboxylase (EC 4.1.1.50). Genes: speH (GGQ59_000356, A0A840HYC6)
  S-adenosyl-L-methionine + H(+) = S-adenosyl 3-(methylsulfanyl)propylamine + CO2 [RHEA:15981]

Pathway: S-adenosylmethioninamine biosynthesis (amine and polyamine biosynthesis) in Parvularcula dongshanensis.
